One subsystem of AGORA2 Salmonella bongori serovar 44 z39 , a genome-scale metabolic model of Salmonella bongori serovar 44 z39 , version 2.01: 14 reactions and 14 genes.

reaction | equation | compartment | EC | gene rule | PMID
D-Fructose 1-Phosphate D-Glyceraldehyde-3-Phosphate-Lyase | D-Fructose 1-phosphate ⇌ Dihydroxyacetone phosphate + D-Glyceraldehyde | cytosol | 4.1.2.13 | Z005_RS16160 | -
Rhamnulose-1-phosphate aldolase | L-Rhamnulose 1-phosphate ⇌ Dihydroxyacetone phosphate + (S)-lactaldehyde | cytosol | 4.1.2.19 | Z005_RS14795 | -
mannitol-1-phosphate 5-dehydrogenase | D-Mannitol 1-phosphate + Nicotinamide adenine dinucleotide ⇌ D-Fructose 6-phosphate + proton + Nicotinamide adenine dinucleotide - reduced | cytosol | 1.1.1.17 | Z005_RS11160 | -
Mannose-6-Phosphate Isomerase | D-Mannose 6-phosphate ⇌ D-Fructose 6-phosphate | cytosol | 5.3.1.8 | Z005_RS14135 or Z005_RS04400 | -
sorbitol-6-phosphate dehydrogenase | Nicotinamide adenine dinucleotide + D-Sorbitol 6-phosphate ⇌ D-Fructose 6-phosphate + proton + Nicotinamide adenine dinucleotide - reduced | cytosol | 1.1.1.140 | Z005_RS15845 | -
Mannose-1-Phosphate Guanylyltransferase (GDP) | GDP + proton + D-Mannose 1-phosphate → GDP-alpha-D-mannose(2-) + hydrogenphosphate | cytosol | 2.7.7.22 | Z005_RS14135 | -
GDP-D-Mannose Dehydratase | GDP-alpha-D-mannose(2-) → GDP-4-dehydro-6-deoxy-alpha-D-mannose(2-) + Water | cytosol | 4.2.1.47 | Z005_RS14115 | -
GDP-L-Fucose Synthase | GDP-4-dehydro-6-deoxy-alpha-D-mannose(2-) + proton + Nicotinamide adenine dinucleotide phosphate - reduced → GDP-L-fucose(2-) + Nicotinamide adenine dinucleotide phosphate | cytosol | 1.1.1.271 | Z005_RS14120 | -
Alpha-galactosidase (EC 3.2.1.22) | Water + mannotriose (beta-1,4) ⇌ D-Galactose + Melibiose | cytosol | 3.2.1.22 | Z005_RS19565 | -
Phosphomannomutase | D-Mannose 1-phosphate ⇌ D-Mannose 6-phosphate | cytosol | 5.4.2.8 | Z005_RS14140 or Z005_RS08165 | -
L-rhamnose isomerase | L-Rhamnose ⇌ L-Rhamnulose | cytosol | 5.3.1.14 | Z005_RS14800 | -
rhamnulokinase | ATP + L-Rhamnulose → ADP + proton + L-Rhamnulose 1-phosphate | cytosol | 2.7.1.5 | Z005_RS14805 | -
D-Sorbitol Dehydrogenase (D-Fructose Producing) | Nicotinamide adenine dinucleotide + D-glucitol → D-Fructose + proton + Nicotinamide adenine dinucleotide - reduced | cytosol | 1.1.1.14, 1.1.1.15 | - | -
xylose isomerase | D-glucose ⇌ D-Fructose | cytosol | 5.3.1.5 | Z005_RS11040 | -

Genes: Z005_RS16160, Z005_RS14120, Z005_RS14115, Z005_RS11160, Z005_RS14135, Z005_RS04400, Z005_RS19565, Z005_RS14140, Z005_RS08165, Z005_RS14800, Z005_RS14805, Z005_RS14795, Z005_RS15845, Z005_RS11040

Subsystem: Fructose and mannose metabolism